Organism: Aurantiacibacter marinus. Proteins placed by automatic annotation (unreviewed entries).

Sub-pathway: FAD from FMN
Step 1 of 1: FAD synthase (EC 2.7.7.2); riboflavin kinase (EC 2.7.1.26). Genes: AAV99_04590 (A0A0H0XQF5)
  FMN + ATP + H(+) = FAD + diphosphate [RHEA:17237]
  riboflavin + ATP = FMN + ADP + H(+) [RHEA:14357]

Pathway: FAD biosynthesis (cofactor biosynthesis) in Aurantiacibacter marinus.
